Carbohydrate metabolism > oxidative pentose phosphate pathway > non-oxidative phase > ribose 5-phosphate isomerase
Zoysia japonica ssp. nagirizaki, MapMan bin assignment (PLAZA 5.0)

Identifier: 3.9.2.1
Parent bin: Carbohydrate metabolism > oxidative pentose phosphate pathway > non-oxidative phase

Genes assigned to this bin (3):
- Zjn_sc00030.1.g02750.1.sm.mkhc
- Zjn_sc00006.1.g06940.1.am.mk
- Zjn_sc00227.1.g00020.1.am.mk
